Organism: Homo sapiens

Predicted complexes listed under this subunit:
[this subunit], WFDC8 [hu.MAP3]

Subunit: SYCE2